EMBL GEMs Legionella massiliensis LegA: Cofactor and Prosthetic Group Biosynthesis
Organism: Legionella massiliensis LegA
110 reactions and 90 genes.
The model file names no subsystems; reactions are grouped by the subsystem or pathway that their identifiers have in BiGG, VMH, KEGG or MetaCyc, so a group may be only a fragment of its pathway.

- Chorismate + L-Glutamine -> 4-amino-4-deoxychorismate + L-Glutamate in the cytosol. 4-amino-4-deoxychorismate synthase (EC 2.6.1.85), encoded by WP_043874797.1 and WP_044011809.1.
- 4-amino-4-deoxychorismate -> 4-Aminobenzoate + H+ + Pyruvate in the cytosol. 4-aminobenzoate synthase (EC 4.1.3.38), encoded by WP_043873332.1 or WP_044012490.1.
- 4-Aminobenzoate + 6-hydroxymethyl-dihydropterin pyrophosphate -> Dihydropteroate + Diphosphate in the cytosol. Dihydropteroate synthase (EC 2.5.1.15), encoded by WP_052403060.1.
- ATP + Dihydropteroate + L-Glutamate -> ADP + 7,8-Dihydrofolate + H+ + Phosphate in the cytosol. Dihydrofolate synthase (EC 6.3.2.17), encoded by WP_043874860.1.
- 7,8-Dihydrofolate + H+ + NADPH <-> NADP+ + 5,6,7,8-Tetrahydrofolate in the cytosol. Dihydrofolate reductase (EC 1.5.1.3), encoded by WP_043873048.1.
- Glyceraldehyde 3-phosphate + H+ + Pyruvate -> CO2 + 1-deoxy-D-xylulose 5-phosphate in the cytosol. 1-deoxy-D-xylulose 5-phosphate synthase (EC 2.2.1.7), no gene assigned.
- 1-deoxy-D-xylulose 5-phosphate + NAD+ + O-Phospho-4-hydroxy-L-threonine -> CO2 + H+ + 2 H2O + NADH + Pyridoxine 5'-phosphate + Phosphate in the cytosol. Pyridoxine 5'-phosphate synthase, encoded by WP_043873047.1 and WP_044011795.1.
- O2 + Pyridoxine 5'-phosphate -> Hydrogen peroxide + Pyridoxal 5'-phosphate in the cytosol. Pyridoxine 5'-phosphate oxidase (EC 1.4.3.5), encoded by WP_043872514.1.
- D-Alanine + Pyridoxal 5'-phosphate -> Pyridoxamine 5'-phosphate + Pyruvate in the cytosol. D-alanine transaminase, encoded by WP_043872476.1 or WP_043873964.1 or (WP_043872476.1 and WP_043873964.1).
- H2O + Pyridoxamine 5'-phosphate -> Phosphate + Pyridoxamine in the cytosol. Hypothetical enyme (EC 3.1.3.74), no gene assigned.
- H2O + O2 + Pyridoxamine 5'-phosphate -> Hydrogen peroxide + Ammonium + Pyridoxal 5'-phosphate in the cytosol. Pyridoxamine 5'-phosphate oxidase (EC 1.4.3.5), encoded by WP_043872514.1.
- L-Alanine + Pyridoxal 5'-phosphate -> Pyridoxamine 5'-phosphate + Pyruvate in the cytosol. Alanine transaminase, encoded by WP_043872476.1 or WP_043873964.1 or (WP_043872476.1 and WP_043873964.1).
- ATP + L-Cysteine + 1-deoxy-D-xylulose 5-phosphate + L-Tyrosine -> 4-Methyl-5-(2-phosphoethyl)-thiazole + L-Alanine + AMP + CO2 + H+ + H2O + Diphosphate + 4-Hydroxy-benzyl alcohol in the cytosol. Thiazole phosphate synthesis, encoded by WP_043873961.1.
- 2-Methyl-4-amino-5-hydroxymethylpyrimidine diphosphate + 4-Methyl-5-(2-phosphoethyl)-thiazole + H+ -> Diphosphate + Thiamin monophosphate in the cytosol. Thiamine-phosphate diphosphorylase (EC 2.5.1.3), encoded by WP_043874439.1.
- ATP + Thiamin monophosphate -> ADP + Thiamine diphosphate in the cytosol. Thiamine-phosphate kinase (EC 2.7.4.16), encoded by WP_043873961.1.
- ATP + L-Cysteine + L-Glutamate -> ADP + Gamma-L-Glutamyl-L-cysteine + H+ + Phosphate in the cytosol. Gamma-glutamylcysteine synthetase (EC 6.3.2.2), no gene assigned.
- ATP + Gamma-L-Glutamyl-L-cysteine + Glycine -> ADP + Reduced glutathione + H+ + Phosphate in the cytosol. Glutathione synthetase (EC 6.3.2.3), encoded by WP_043873318.1.
- Formaldehyde + Reduced glutathione <-> Hydroxymethylglutathione in the cytosol. Formaldehyde glutathione ligase (spontaneous) (EC 4.4.1.22), spontaneous (no gene).
- Hydroxymethylglutathione + NAD+ <-> S-Formylglutathione + H+ + NADH in the cytosol. Formaldehyde dehydrogenase (EC 1.1.1, 1.1.1.284), encoded by WP_043873322.1.
- S-Formylglutathione + H2O -> Formate + Reduced glutathione + H+ in the cytosol. S-Formylglutathione hydralase (EC 3.1.2.12), encoded by WP_043873773.1.
- Oxidized glutathione + H+ + NADPH <-> 2 Reduced glutathione + NADP+ in the cytosol. Glutathione oxidoreductase (EC 1.8.1.7), encoded by WP_043873051.1.
- ATP + L-Glutamate + TRNA (Glu) -> AMP + L-Glutamyl-tRNA(Glu) + Diphosphate in the cytosol. Glutamyl-tRNA synthetase (EC 6.1.1.24), encoded by WP_043873460.1.
- L-Glutamyl-tRNA(Glu) + H+ + NADPH -> L-Glutamate 1-semialdehyde + NADP+ + TRNA (Glu) in the cytosol. Glutamyl-tRNA reductase (EC 1.2.1.70), encoded by WP_043873375.1 or WP_044012733.1.
- L-Glutamate 1-semialdehyde <-> 5-Amino-4-oxopentanoate in the cytosol. Glutamate-1-semialdehyde aminotransferase (EC 5.4.3.8), encoded by WP_043874821.1.
- 2 5-Amino-4-oxopentanoate -> H+ + 2 H2O + Porphobilinogen in the cytosol. Porphobilinogen synthase (EC 4.2.1.24), encoded by WP_044011662.1.
- H2O + 4 Porphobilinogen -> Hydroxymethylbilane + 4 Ammonium in the cytosol. Hydroxymethylbilane synthase (EC 4.3.1.8), encoded by WP_043874384.1.
- Hydroxymethylbilane -> H2O + Uroporphyrinogen III in the cytosol. Uroporphyrinogen-III synthase (EC 4.2.1.75), encoded by WP_043874385.1.
- 4 H+ + Uroporphyrinogen III -> 4 CO2 + Coproporphyrinogen III in the cytosol. Uroporphyrinogen decarboxylase (uroporphyrinogen III) (EC 4.1.1.37), encoded by WP_043874184.1.
- Coproporphyrinogen III + 2 H+ + O2 -> 2 CO2 + 2 H2O + Protoporphyrinogen IX in the cytosol. Coproporphyrinogen oxidase (O2 required) (EC 1.3.3.3), encoded by WP_043874675.1.
- 1.5 O2 + Protoporphyrinogen IX -> 3 H2O + Protoporphyrin in the cytosol. Protoporphyrinogen oxidase (aerobic) (EC 1.3.3.4), encoded by WP_043873373.1 or WP_043874820.1.
- Fe2+ + Protoporphyrin -> 2 H+ + Protoheme in the cytosol. Ferrochelatase (EC 4.99.1.1), encoded by WP_043874026.1.
- Farnesyl diphosphate + H2O + Protoheme -> Heme O + Diphosphate in the cytosol. Heme O synthase (EC 2.5.1.-), encoded by WP_043874037.1.
- 2 S-Adenosyl-L-methionine + Coproporphyrinogen III -> 2 CO2 + 2 5'-Deoxyadenosine + 2 L-Methionine + Protoporphyrinogen IX in the cytosol. Oxygen Independent coproporphyrinogen-III oxidase (EC 1.3.99.22), encoded by WP_043873198.1.
- 5'-Deoxyadenosine + H2O -> 5'-deoxyribose + Adenine in the cytosol. 5'-deoxyadenosine nuclosidase, no gene assigned.
- L-Glutamate + 2-Oxo-3-hydroxy-4-phosphobutanoate <-> 2-Oxoglutarate + O-Phospho-4-hydroxy-L-threonine in the cytosol. O-Phospho-4-hydroxy-L-threonine:2-oxoglutarate aminotransferase (EC 2.6.1.52), encoded by WP_044012323.1.
- H2O + O-Phospho-4-hydroxy-L-threonine -> 4-Hydroxy-L-threonine + Phosphate in the cytosol. 4-Hydroxy-L-threonine synthase (EC 4.2.3.1), encoded by WP_043872603.1.
- 4-Hydroxy-L-threonine + ATP -> ADP + H+ + O-Phospho-4-hydroxy-L-threonine in the cytosol. 4-Hydroxy-L-threonine kinase (EC 2.7.1), encoded by WP_043872604.1.
- 2-Demethylmenaquinol 8 + S-Adenosyl-L-methionine -> S-Adenosyl-L-homocysteine + H+ + Menaquinol 8 in the cytosol. S-adenosylmethione:2-demthylmenaquinole methyltransferase (menaquinone 8) (EC 2.1.1.163), encoded by WP_043872696.1.
- L-Aspartate + H+ -> Beta-Alanine + CO2 in the cytosol. Aspartate 1-decarboxylase (EC 4.1.1.15), encoded by WP_043872866.1 or WP_044011586.1.
- Beta-Alanine + ATP + (R)-Pantoate -> AMP + H+ + (R)-Pantothenate + Diphosphate in the cytosol. Pantothenate synthase (EC 6.3.2.1), encoded by WP_043872540.1.
- ATP + (R)-Pantothenate -> D-4'-Phosphopantothenate + ADP + H+ in the cytosol. Pantothenate kinase (EC 2.7.1.33), encoded by WP_044011747.1.
- D-4'-Phosphopantothenate + CTP + L-Cysteine -> N-((R)-4-Phosphopantothenoyl)-L-cysteine + CMP + H+ + Diphosphate in the cytosol. Phosphopantothenate-cysteine ligase (EC 6.3.2.5), encoded by WP_043874330.1.
- N-((R)-4-Phosphopantothenoyl)-L-cysteine + H+ -> CO2 + Pantetheine 4'-phosphate in the cytosol. Phosphopantothenoylcysteine decarboxylase (EC 4.1.1.36), encoded by WP_043874330.1.
- ATP + H+ + Pantetheine 4'-phosphate -> Dephospho-CoA + Diphosphate in the cytosol. Pantetheine-phosphate adenylyltransferase (EC 2.7.7.3), encoded by WP_043872504.1.
- ATP + Dephospho-CoA -> ADP + CoA + H+ in the cytosol. Dephospho-CoA kinase (EC 2.7.1.24), encoded by WP_043874904.1.
- L-Aspartate + Ubiquinone-8 -> H+ + Iminoaspartate + Ubiquinol-8 in the cytosol. L-aspartate oxidase, encoded by WP_044012043.1.
- Dihydroxyacetone phosphate + Iminoaspartate -> 2 H2O + Phosphate + Quinolinate in the cytosol. Quinolinate synthase (EC 2.5.1.72), encoded by WP_044012042.1.
- 2 H+ + 5-Phospho-alpha-D-ribose 1-diphosphate + Quinolinate -> CO2 + Nicotinate D-ribonucleotide + Diphosphate in the cytosol. Nicotinate-nucleotide diphosphorylase (carboxylating) (EC 2.4.2.19), encoded by WP_044012051.1.
- L-Aspartate + Fumarate -> H+ + Iminoaspartate + Succinate in the cytosol. L-aspartate oxidase (EC 1.5.99), encoded by WP_044012043.1.
- L-Aspartate + O2 -> H+ + Hydrogen peroxide + Iminoaspartate in the cytosol. L-aspartate oxidase (EC 1.4.3.16), encoded by WP_044012043.1.
- L-Cysteine + Dethiobiotin -> L-Alanine + Biotin + 2 H+ in the cytosol. Biotin synthase (ala-L producing), encoded by WP_043874907.1.
- Dethiobiotin + 2 Sulfur <-> Biotin + Hydrogen sulfide in the cytosol. Biotin synthase (EC 2.8.1.6), no gene assigned.
- S-Adenosyl-L-methionine + Dethiobiotin + Sulfur -> Biotin + 5'-Deoxyadenosine + H+ + L-Methionine in the cytosol. Biotin synthase (EC 2.8.1.6), encoded by WP_043874907.1.
- D-Ribulose 5-phosphate -> 3,4-dihydroxy-2-butanone 4-phosphate + Formate + H+ in the cytosol. 3,4-Dihydroxy-2-butanone-4-phosphate synthase (EC 4.1.99.12), encoded by WP_043873022.1 or WP_043874580.1 or WP_044011706.1.
- 4-(1-D-Ribitylamino)-5-aminouracil + 3,4-dihydroxy-2-butanone 4-phosphate -> 6,7-Dimethyl-8-(1-D-ribityl)lumazine + 2 H2O + Phosphate in the cytosol. Riboflavin synthase (EC 2.5.1.78), no gene assigned.
- 2 6,7-Dimethyl-8-(1-D-ribityl)lumazine -> 4-(1-D-Ribitylamino)-5-aminouracil + Riboflavin in the cytosol. Riboflavin synthase (EC 2.5.1.9), encoded by WP_043872860.1.
- ATP + Riboflavin -> ADP + FMN + H+ in the cytosol. Riboflavin kinase (EC 2.7.1.26), encoded by WP_044011785.1.
- ATP + FMN + H+ -> FAD + Diphosphate in the cytosol. FMN adenylyltransferase (EC 2.7.7.2), encoded by WP_044011785.1.
- FMN + H+ + NADPH -> Reduced FMN + NADP+ in the cytosol. FMN reductase (EC 1.5.1.39), encoded by WP_043872792.1 or WP_044012151.1 or WP_044012724.1.
- 2,3-dihydroxybenzoylserine + H2O -> 2,3-Dihydroxybenzoate + L-Serine in the cytosol. 2,3-dihydroxybenzoylserine hydrolase, no gene assigned.
- 2,3-Dihydroxybenzoate + ATP -> (2,3-Dihydroxybenzoyl)adenylate + Diphosphate in the cytosol. 2,3-dihydroxybenzoate adenylate synthase (EC 2.7.7.58), no gene assigned.
- 3 (2,3-Dihydroxybenzoyl)adenylate + 3 L-seryl-AMP -> 6 AMP + Enterochelin + 6 H+ in the cytosol. Enterochelin synthase, no gene assigned.
- ATP + H+ + L-Serine <-> Diphosphate + L-seryl-AMP in the cytosol. (L-seryl)adenylate synthase, encoded by WP_052403233.1.
- H+ + O-Succinylbenzoyl-CoA -> 1,4-dihydroxy-2-napthoyl-CoA + H2O in the cytosol. 1,4-dihydroxy-2-napthoyl-CoA synthase, no gene assigned.
- 1,4-dihydroxy-2-napthoyl-CoA + H2O -> CoA + 1,4-Dihydroxy-2-naphthoate + H+ in the cytosol. 1,4-dihydroxy-2-napthoyl-CoA thioesterase, encoded by WP_043874784.1.
- 1,4-Dihydroxy-2-naphthoate + All-trans-Octaprenyl diphosphate -> 2-Demethylmenaquinone 8 + CO2 + H+ + Diphosphate in the cytosol. 1,4-dihydroxy-2-naphthoate octaprenyltransferase, no gene assigned.
- 2-Demethylmenaquinone 8 + S-Adenosyl-L-methionine -> S-Adenosyl-L-homocysteine + H+ + Menaquinone 8 in the cytosol. S-adenosylmethione:2-demethylmenaquinone methyltransferase, encoded by WP_043872696.1.
- L-Aspartate + Menaquinone 8 -> H+ + Iminoaspartate + Menaquinol 8 in the cytosol. L-aspartate oxidase, encoded by WP_044012043.1.
- D-Erythrose 4-phosphate + H2O + NAD+ <-> 4-Phospho-D-erythronate + 2 H+ + NADH in the cytosol. Erythrose 4-phosphate dehydrogenase (EC 1.2.1.72), no gene assigned.
- 4-Phospho-D-erythronate + NAD+ <-> H+ + NADH + 2-Oxo-3-hydroxy-4-phosphobutanoate in the cytosol. Erythronate 4-phosphate (4per) dehydrogenase (EC 1.1.1.290), encoded by WP_044011754.1.
- FAD + H+ + NADH -> FADH2 + NAD+ in the cytosol. FAD reductase (EC 1.5.1.45), encoded by WP_043872792.1 or WP_043874639.1 or WP_044012724.1.
- FADH2 + 2 Fe3+ -> FAD + 2 Fe2+ + 2 H+ in the cytosol. Fe(III) reduction, encoded by WP_043872792.1 or WP_044012724.1.
- ATP + GDP -> AMP + H+ + Guanosine 3',5'-bis(diphosphate) in the cytosol. GDP diphosphokinase (EC 2.7.6.5), encoded by WP_043874590.1 or WP_044012381.1.
- H2O + Guanosine 3',5'-bis(diphosphate) -> GDP + Diphosphate in the cytosol. Guanosine-3',5'-bis(diphosphate) 3'-diphosphatase (EC 3.1.7.2), encoded by WP_043874590.1.
- Reduced glutathione + H2O -> Cys-Gly + L-Glutamate in the periplasm. Glutathione hydralase (periplasmic) (EC 3.4.19, 3.4.19.13), encoded by WP_043872503.1.
- GTP + H2O -> 2-Amino-4-hydroxy-6-(erythro-1,2,3-trihydroxypropyl)dihydropteridine triphosphate + Formate + H+ in the cytosol. GTP cyclohydrolase I (EC 3.5.4.16), encoded by WP_043872548.1.
- 2-Amino-4-hydroxy-6-(erythro-1,2,3-trihydroxypropyl)dihydropteridine triphosphate + H2O -> Dihydroneopterin monophosphate + H+ + Diphosphate in the cytosol. Dihydroneopterin triphosphate pyrophosphatase (EC 3.6.1.67), encoded by WP_043872878.1 or WP_044011966.1 or WP_044012100.1 or WP_044012411.1 or WP_044012624.1.
- Dihydroneopterin monophosphate + H2O -> Dihydroneopterin + Phosphate in the cytosol. Dihydroneopterin monophosphate dephosphorylase (EC 3.6.1.-), encoded by WP_043872878.1 or WP_044012100.1 or WP_044012624.1.
- Dihydroneopterin <-> 6-hydroxymethyl dihydropterin + Glycolaldehyde in the cytosol. Dihydroneopterin aldolase reversible (EC 4.1.2.25), encoded by WP_043874593.1.
- 6-hydroxymethyl dihydropterin + ATP -> 6-hydroxymethyl-dihydropterin pyrophosphate + AMP + H+ in the cytosol. 6-hydroxymethyl-dihydropterin pyrophosphokinase (EC 2.7.6.3), encoded by WP_043874818.1.
- GTP + 3 H2O -> 2,5-Diamino-6-(ribosylamino)-4-(3H)-pyrimidinone 5'-phosphate + Formate + 2 H+ + Diphosphate in the cytosol. GTP cyclohydrolase II (25drapp) (EC 3.5.4.25), encoded by WP_043874580.1 or WP_044011706.1.
- 2,5-Diamino-6-(ribosylamino)-4-(3H)-pyrimidinone 5'-phosphate + H+ + H2O -> 5-Amino-6-(5'-phosphoribosylamino)uracil + Ammonium in the cytosol. Diaminohydroxyphosphoribosylaminopryrimidine deaminase (25drapp) (EC 3.5.4.26), encoded by WP_044011704.1.
- 5-Amino-6-(5'-phosphoribosylamino)uracil + H+ + NADPH -> 5-Amino-6-(5'-phosphoribitylamino)uracil + NADP+ in the cytosol. 5-amino-6-(5-phosphoribosylamino)uracil reductase (EC 1.1.1.193), encoded by WP_044011704.1.
- 5-Amino-6-(5'-phosphoribitylamino)uracil + H2O -> 4-(1-D-Ribitylamino)-5-aminouracil + Phosphate in the cytosol. Pyrimidine phosphatase (EC 3.1.3.-), no gene assigned.
- ATP + GTP -> AMP + Guanosine 3'-diphosphate 5'-triphosphate + H+ in the cytosol. GTP diphosphokinase (EC 2.7.6.5), encoded by WP_044012381.1.
- Guanosine 3'-diphosphate 5'-triphosphate + H2O -> GTP + Diphosphate in the cytosol. Guanosine 3'-diphosphate 5'-triphosphate 3'-diphosphatase (EC 3.1.7.2), encoded by WP_043874590.1.
- 4-Methyl-5-(2-hydroxyethyl)-thiazole + ATP -> 4-Methyl-5-(2-phosphoethyl)-thiazole + ADP + H+ in the cytosol. Hydroxyethylthiazole kinase (EC 2.7.1.50), encoded by WP_043874639.1.
- 4-Amino-5-hydroxymethyl-2-methylpyrimidine + ATP -> 4-Amino-2-methyl-5-phosphomethylpyrimidine + ADP + H+ in the cytosol. Hydroxymethylpyrimidine kinase (ATP) (EC 2.7.1.49), encoded by WP_043874638.1.
- 4-Amino-2-methyl-5-phosphomethylpyrimidine + ATP -> 2-Methyl-4-amino-5-hydroxymethylpyrimidine diphosphate + ADP in the cytosol. Phosphomethylpyrimidine kinase (EC 2.7.4.7), encoded by WP_043874638.1.
- Isopentenyl diphosphate <-> Dimethylallyl diphosphate in the cytosol. Isopentenyl-diphosphate D-isomerase (EC 5.3.3.2), encoded by WP_043874292.1.
- Dimethylallyl diphosphate + Isopentenyl diphosphate -> Geranyl diphosphate + Diphosphate in the cytosol. Dimethylallyltranstransferase (EC 2.5.1.1), encoded by WP_043874211.1.
- Geranyl diphosphate + Isopentenyl diphosphate -> Farnesyl diphosphate + Diphosphate in the cytosol. Geranyltranstransferase (EC 2.5.1.10), encoded by WP_043874211.1.
- Farnesyl diphosphate + 5 Isopentenyl diphosphate -> All-trans-Octaprenyl diphosphate + 5 Diphosphate in the cytosol. Octaprenyl pyrophosphate synthase (EC 2.5.1.90), encoded by WP_043873245.1.
- 4-Hydroxybenzoate + All-trans-Octaprenyl diphosphate -> 3-Octaprenyl-4-hydroxybenzoate + Diphosphate in the cytosol. Hydroxybenzoate octaprenyltransferase (EC 2.5.1.39), encoded by WP_044012599.1.
- 3-Octaprenyl-4-hydroxybenzoate + H+ -> 2-Octaprenylphenol + CO2 in the cytosol. Octaprenyl-hydroxybenzoate decarboxylase (EC 4.1.1.98), encoded by WP_043872791.1 or WP_043874253.1 or WP_043874254.1 or (WP_043872791.1 and WP_043874254.1).
- 2-Octaprenylphenol + 0.5 O2 -> 2-Octaprenyl-6-hydroxyphenol in the cytosol. 2-Octaprenylphenol hydroxylase, encoded by WP_043872698.1.
- Farnesyl diphosphate + 8 Isopentenyl diphosphate -> 8 Diphosphate + Undecaprenyl diphosphate in the cytosol. Undecaprenyl diphosphate synthase (EC 2.5.1, 2.5.1.31, 2.5.1.), encoded by WP_043873234.1.
- 3-Methyl-2-oxobutanoate + H2O + 5,10-Methylenetetrahydrofolate -> 2-Dehydropantoate + 5,6,7,8-Tetrahydrofolate in the cytosol. 3-methyl-2-oxobutanoate hydroxymethyltransferase (EC 2.1.2.11), encoded by WP_043872539.1.
- 2-Dehydropantoate + H+ + NADPH -> NADP+ + (R)-Pantoate in the cytosol. 2-dehydropantoate 2-reductase (EC 1.1.1.169), no gene assigned.
- H2O + NAD+ -> AMP + 2 H+ + NMN in the cytosol. NAD diphosphatase (EC 3.6.1.9), encoded by WP_044012072.1.
- ATP + H+ + NMN -> NAD+ + Diphosphate in the cytosol. Nicotinamide-nucleotide adenylyltransferase (EC 2.7.7.18), encoded by WP_043874864.1.
- ATP + NAD+ -> ADP + H+ + NADP+ in the cytosol. NAD kinase (EC 2.7.1.23), encoded by WP_043872600.1.
- ATP + Deamino-NAD+ + Ammonium -> AMP + H+ + NAD+ + Diphosphate in the cytosol. NAD synthase (nh3) (EC 6.3.1.5), encoded by WP_044011976.1.
- H2O + Nicotinamide -> Nicotinate + Ammonium in the cytosol. Nicotinamidase (EC 3.5.1.19), encoded by WP_043874095.1 or WP_043874227.1.
- ATP + H2O + Nicotinate + 5-Phospho-alpha-D-ribose 1-diphosphate -> ADP + Nicotinate D-ribonucleotide + Phosphate + Diphosphate in the cytosol. Nicotinic acid mononucleotide pyrophosphorylase (EC 6.3.4.21), encoded by WP_043874096.1.
- ATP + Pyridoxal -> ADP + H+ + Pyridoxal 5'-phosphate in the cytosol. Pyridoxal kinase (EC 2.7.1.35), no gene assigned.
- [2Fe-2S] iron-sulfur cluster + S-Adenosyl-L-methionine + Dethiobiotin -> [2Fe-1S] desulfurated iron-sulfur cluster + Biotin + 5'-Deoxyadenosine + H+ + L-Methionine in the cytosol. Biotin synthase, encoded by WP_043874907.1.
- [2Fe-1S] desulfurated iron-sulfur cluster + IscS with bound sulfur + IscU scaffold protein -> 4 H+ + IscS sulfur acceptor protein + IscU with bound [2Fe-2S] cluster in the cytosol. ISC [2Fe-2S] regeneration, no gene assigned.
- L-Cysteine + IscS sulfur acceptor protein -> L-Alanine + IscS with bound sulfur in the cytosol. ISC Cysteine desulfuration, encoded by WP_044011743.1.
- 4 H+ + IscU with bound [2Fe-2S] cluster -> [2Fe-2S] iron-sulfur cluster + IscU scaffold protein in the cytosol. ISC [2Fe-2S] Transfer, no gene assigned.

Genes: WP_043872604.1, WP_043872603.1, WP_043873332.1, WP_044012490.1, WP_043874797.1, WP_044011809.1, WP_043872476.1, WP_043873964.1, WP_043872696.1, WP_044011704.1, WP_043872866.1, WP_044011586.1, WP_044012043.1, WP_043874907.1, WP_043874675.1, WP_043873198.1, WP_043873022.1, WP_043874580.1, WP_044011706.1, WP_043873048.1, WP_043874860.1, WP_043874784.1, WP_043874593.1, WP_052403060.1, WP_043874211.1, WP_043872878.1, WP_044012100.1, WP_044012624.1, WP_044011966.1, WP_044012411.1, WP_043874904.1, WP_043872792.1, WP_043874639.1, WP_044012724.1, WP_043873322.1, WP_043874026.1, WP_044011785.1, WP_044012151.1, WP_043874821.1, WP_043874590.1, WP_044012381.1, WP_043873375.1, WP_044012733.1, WP_043873460.1, WP_043873051.1, WP_043872503.1, WP_043873318.1, WP_043872548.1, WP_044012599.1, WP_043874037.1, WP_043874384.1, WP_043874638.1, WP_043874818.1, WP_044011743.1, WP_043874292.1, WP_043872539.1, WP_044012072.1, WP_043872600.1, WP_044011976.1, WP_043874096.1, WP_043874864.1, WP_043874095.1, WP_043874227.1, WP_044012051.1, WP_043873245.1, WP_044012323.1, WP_043872791.1, WP_043874253.1, WP_043874254.1, WP_043872698.1, WP_043872540.1, WP_043872514.1, WP_043873047.1, WP_044011795.1, WP_044011754.1, WP_044011747.1, WP_044011662.1, WP_043874330.1, WP_043873373.1, WP_043874820.1, WP_043872504.1, WP_044012042.1, WP_043872860.1, WP_052403233.1, WP_043873773.1, WP_043873961.1, WP_043874439.1, WP_043873234.1, WP_043874385.1, WP_043874184.1